Organism: Paraburkholderia graminis C4D1M. Proteins placed by automatic annotation (unreviewed entries).

Sub-pathway: glycine from L-threonine
Step 1 of 2: L-threonine 3-dehydrogenase (EC 1.1.1.103). Genes: tdh (BgramDRAFT_0908, B1FUN4)
  L-threonine + NAD(+) = (2S)-2-amino-3-oxobutanoate + NADH + H(+) [RHEA:13161]
Step 2 of 2: glycine C-acetyltransferase (EC 2.3.1.29). Genes: kbl (BgramDRAFT_0907, B1FUN3)
  glycine + acetyl-CoA = (2S)-2-amino-3-oxobutanoate + CoA [RHEA:20736]

Pathway: L-threonine degradation via oxydo-reductase pathway (amino-acid degradation) in Paraburkholderia graminis C4D1M.
